Methane metabolism - Pantoea phytobeneficialis
KEGG pathway ppho00680
Organism: Pantoea phytobeneficialis (Prokaryotes > Bacteria > Enterobacteria > Pantoea)
Projected from a reference pathway through KEGG orthologs, so not all of it need apply to this organism.
Class: Metabolism > Energy metabolism

## Serine biosynthesis, glycerate-3P => serine (module M00020, complete in this genome)
1) 3-Phospho-D-glycerate => 3-Phosphonooxypyruvate. 3-Phospho-D-glycerate + NAD+ <=> 3-Phosphonooxypyruvate + NADH + H+ (R01513, EC 1.1.1.95). Catalysed by D-3-phosphoglycerate dehydrogenase / 2-oxoglutarate reductase: CTZ24_03660, CTZ24_12505, CTZ24_20480, CTZ24_21550, CTZ24_25060.
2) 3-Phosphonooxypyruvate => O-Phospho-L-serine. O-Phospho-L-serine + 2-Oxoglutarate <=> 3-Phosphonooxypyruvate + L-Glutamate (R04173, EC 2.6.1.52). Catalysed by phosphoserine aminotransferase: CTZ24_06825.
3) O-Phospho-L-serine => L-Serine. O-Phospho-L-serine + H2O <=> L-Serine + Orthophosphate (R00582, EC 3.1.3.3). Catalysed by phosphoserine phosphatase: serB (CTZ24_03085).

## Formaldehyde assimilation, serine pathway (module M00346, partly present)
1) Glycine => L-Serine. 5,10-Methylenetetrahydrofolate + Glycine + H2O <=> Tetrahydrofolate + L-Serine (R00945, EC 2.1.2.1). Catalysed by glycine hydroxymethyltransferase: CTZ24_13815.
2) L-Serine => Hydroxypyruvate. Reaction R00588. No gene is listed for this step.
3) Hydroxypyruvate => D-Glycerate. D-Glycerate + NAD+ <=> Hydroxypyruvate + NADH + H+ (R01388, EC 1.1.1.29). Catalysed by glycerate dehydrogenase: CTZ24_20300.
4) D-Glycerate => 2-Phospho-D-glycerate. D-Glycerate + ATP <=> 2-Phospho-D-glycerate + ADP (R08572, EC 2.7.1.165). Catalysed by glycerate 2-kinase: CTZ24_24730.
5) 2-Phospho-D-glycerate <=> Phosphoenolpyruvate. 2-Phospho-D-glycerate <=> Phosphoenolpyruvate + H2O (R00658, EC 4.2.1.11). Catalysed by enolase 1/2/3: CTZ24_13020.
6) Phosphoenolpyruvate => Oxaloacetate. Orthophosphate + Oxaloacetate <=> H2O + Phosphoenolpyruvate + CO2 (R00345, EC 4.1.1.31). Catalysed by phosphoenolpyruvate carboxylase: CTZ24_19620.
7) Oxaloacetate => (S)-Malate. (S)-Malate + NAD+ <=> Oxaloacetate + NADH + H+ (R00342, EC 1.1.1.37). Catalysed by malate dehydrogenase: CTZ24_18145.
8) (S)-Malate => L-Malyl-CoA. Reaction R01256. No gene is listed for this step.
9) L-Malyl-CoA => Glyoxylate. Reaction R00473. No gene is listed for this step.
10) Glyoxylate => Glycine. Reaction R00588. No gene is listed for this step.

## Formaldehyde assimilation, xylulose monophosphate pathway (module M00344, partly present)
1) Formaldehyde => Glycerone. Reaction R01440. No gene is listed for this step.
2) Glycerone => Glycerone phosphate. Reaction R01011. No gene is listed for this step.
3) Glycerone phosphate <=> D-Fructose 1,6-bisphosphate. D-Fructose 1,6-bisphosphate <=> Glycerone phosphate + D-Glyceraldehyde 3-phosphate (R01068, EC 4.1.2.13). Catalysed by fructose-bisphosphate aldolase, class II: CTZ24_05340, CTZ24_09520, CTZ24_11690, CTZ24_11695, CTZ24_12460, CTZ24_16430; fructose-bisphosphate aldolase, class I: CTZ24_15500.
4) D-Fructose 1,6-bisphosphate => D-Fructose 6-phosphate. D-Fructose 1,6-bisphosphate + H2O <=> D-Fructose 6-phosphate + Orthophosphate (R00762, EC 3.1.3.11). Catalysed by fructose-1,6-bisphosphatase II: glpX (CTZ24_19695); fructose-1,6-bisphosphatase I: CTZ24_17910.

## Further reactions
- Acetate <=> Acetyl phosphate. ATP + Acetate <=> ADP + Acetyl phosphate (R00315, EC 2.7.2.1). Catalysed by acetate kinase: CTZ24_14905.
- Acetyl phosphate <=> Acetyl-CoA. Acetyl-CoA + Orthophosphate <=> CoA + Acetyl phosphate (R00230, EC 2.3.1.8). Catalysed by phosphate acetyltransferase: CTZ24_14900.
- Acetate <=> Acetyl-CoA. ATP + Acetate + CoA <=> AMP + Diphosphate + Acetyl-CoA (R00235, EC 6.2.1.1). Catalysed by acetyl-CoA synthetase: acs (CTZ24_01755).
- (2R)-O-Phospho-3-sulfolactate => (2R)-3-Sulfolactate. (2R)-O-Phospho-3-sulfolactate + H2O <=> (2R)-3-Sulfolactate + Orthophosphate (R05789, EC 3.1.3.71). Catalysed by 2-phosphosulfolactate phosphatase: CTZ24_22255.
- (2R)-3-Sulfolactate => 3-Sulfopyruvate. (2R)-3-Sulfolactate + NAD+ <=> 3-Sulfopyruvate + NADH + H+ (R07136, EC 1.1.1.37). Catalysed by malate dehydrogenase: CTZ24_18145.
- D-Fructose 6-phosphate => D-Fructose 1,6-bisphosphate. ATP + D-Fructose 6-phosphate <=> ADP + D-Fructose 1,6-bisphosphate (R00756, EC 2.7.1.11). Catalysed by 6-phosphofructokinase 1: CTZ24_09505, pfkA (CTZ24_19730).
- L-Serine => 5,10-Methylenetetrahydromethanopterin. L-Serine + 5,6,7,8-Tetrahydromethanopterin <=> 5,10-Methylenetetrahydromethanopterin + Glycine + H2O (R09099, EC 2.1.2.1). Catalysed by glycine hydroxymethyltransferase: CTZ24_13815.
- 2-Phospho-D-glycerate <=> 3-Phospho-D-glycerate (R01518, EC 5.4.2.11). Catalysed by 2,3-bisphosphoglycerate-dependent phosphoglycerate mutase: CTZ24_05950; 2,3-bisphosphoglycerate-dependent phosphoglycerate mutase: CTZ24_03180.
- Formate => CO2. Formate + NAD+ <=> H+ + CO2 + NADH (R00519, EC 1.17.1.9). Catalysed by formate dehydrogenase major subunit: fdnG (CTZ24_00440); formate dehydrogenase iron-sulfur subunit: fdxH (CTZ24_00435); formate dehydrogenase subunit gamma: CTZ24_00430.
- CO2 => Formate. CO2 + Hydrogen <=> Formate (R12754, EC 1.17.98.5). Catalysed by formate dehydrogenase (hydrogenase) / hydrogen-dependent carbon dioxide reductase: CTZ24_22805.
- Pyruvate => Phosphoenolpyruvate. ATP + Pyruvate + H2O <=> AMP + Phosphoenolpyruvate + Orthophosphate (R00199, EC 2.7.9.2). Catalysed by pyruvate, water dikinase: CTZ24_08820.
- Formaldehyde => Formate. Formaldehyde + NAD+ + H2O <=> Formate + NADH + H+ (R00604, EC 1.2.1.46). Catalysed by glutathione-independent formaldehyde dehydrogenase: fdhA (CTZ24_22100).
- S-(Hydroxymethyl)glutathione => S-Formylglutathione. S-(Hydroxymethyl)glutathione + NAD+ <=> S-Formylglutathione + NADH + H+ (R06983, EC 1.1.1.284). Catalysed by S-(hydroxymethyl)glutathione dehydrogenase / alcohol dehydrogenase: CTZ24_15355.
- S-Formylglutathione => Formate. S-Formylglutathione + H2O <=> Formate + Glutathione (R00527, EC 3.1.2.12). Catalysed by S-formylglutathione hydrolase: fghA (CTZ24_15350).

## Modules complete in this genome
- Serine biosynthesis, glycerate-3P => serine (M00020)
